ecModel (Yeast-Species-GEMs, ec_Tetrapisispora_phaffii_GEM): Biosynthesis of secondary metabolites (part 1 of 5)
Organism: Tetrapisispora phaffii
880 reactions and 266 genes.

- 2-dehydropantoate + H+ + NADPH => (R)-pantoate + NADP(+) in the cytoplasm. 2-dehydropantoate 2-reductase (EC 1.1.1.169), encoded by PAN5.
- (R)-pantoate + ATP + beta-alanine => (R)-pantothenate + AMP + diphosphate + H+ in the cytoplasm. pantothenate synthase (EC 6.3.2.1), encoded by PAN6.
- acetaldehyde + H2O + NADP(+) => acetate + 2 H+ + NADPH in the cytoplasm. aldehyde dehydrogenase (acetaldehyde, NADP) (EC 1.2.1.4), encoded by ALD6.
- acetate + ATP + CoA + 4.1708e-06 prot_G8BMU0 => acetyl-CoA + AMP + diphosphate in the cytoplasm. acetyl-CoA synthetase (No1), encoded by ACS1.
- 3-methyl-2-oxobutanoate + acetyl-CoA + H2O => 2-isopropylmalate + CoA + H+ in the cytoplasm. 2-isopropylmalate synthase (EC 2.3.3.13), encoded by LEU4 or LEU9.
- 2-isopropylmalate + 2.9965e-05 prot_G8BZG6 => 2-isopropylmaleic acid + H2O in the cytoplasm. 2-isopropylmalate hydratase (reversible) (No1), encoded by LEU1.
- 2-isopropylmaleic acid + H2O + 2.9965e-05 prot_G8BZG6 => 2-isopropylmalate in the cytoplasm. 2-isopropylmalate hydratase (No1), encoded by LEU1.
- 2-isopropylmaleic acid + H2O + 2.9965e-05 prot_G8BZG6 => (2R,3S)-3-isopropylmalate in the cytoplasm. 3-isopropylmalate dehydratase (reversible) (No1), encoded by LEU1.
- (2R,3S)-3-isopropylmalate + 2.9965e-05 prot_G8BZG6 => 2-isopropylmaleic acid + H2O in the cytoplasm. 3-isopropylmalate dehydratase (No1), encoded by LEU1.
- (2R,3S)-3-isopropylmalate + NAD + 3.0694e-05 prot_G8BPW4 => (2S)-2-isopropyl-3-oxosuccinate + H+ + NADH in the cytoplasm. 3-isopropylmalate dehydrogenase (No1), encoded by LEU2.
- (2S)-2-isopropyl-3-oxosuccinate + H+ => 4-methyl-2-oxopentanoate + CO2 in the cytoplasm. 2-oxo-4-methyl-3-carboxypentanoate decarboxylation (EC 2.6.1.42), encoded by BAT2.
- 4-methyl-2-oxopentanoate + H+ => 3-methylbutanal + CO2 in the cytoplasm. 4-methyl-2-oxopentanoate decarboxylase (EC 4.1.1.-), encoded by THI3.
- 3-methylbutanal + H+ + NADPH => isoamylol + NADP(+) in the cytoplasm. aldehyde dehydrogenase (isoamyl alcohol, NADP) (EC 1.1.1.2), encoded by ADH7 or ADH6.
- H2O + indol-3-ylacetaldehyde + NADP(+) => 2 H+ + indole-3-acetate + NADPH in the cytoplasm. aldehyde dehydrogenase (indole-3-acetaldehyde, NADP) (EC 1.2.1.4), encoded by ALD6.
- isocitrate + NADP(+) => 2-oxoglutarate + CO2 + NADPH in the cytoplasm. isocitrate dehydrogenase (NADP) (EC 1.1.1.42), encoded by IDP2.
- 2-oxoglutarate + H+ + L-glutamine + NADH => 2 L-glutamate + NAD in the cytoplasm. glutamate synthase (NADH2) (EC 1.4.1.14), encoded by GLT1.
- 2-oxoadipic acid + L-glutamate => 2-oxoglutarate + L-2-aminoadipate in the cytoplasm. 2-aminoadipate transaminase (EC 2.6.1.39, 2.6.1.57, 2.6.1.7), encoded by YER152C or ARO8 or BNA3.
- 2-oxoglutarate + L-isoleucine => (S)-3-methyl-2-oxopentanoate + L-glutamate in the cytoplasm. isoleucine transaminase (EC 2.6.1.42), encoded by BAT2.
- (S)-3-methyl-2-oxopentanoate + H+ => 2-methylbutanal + CO2 in the cytoplasm. 3-methyl-2-oxopentanoate decarboxylase (EC 4.1.1.-, 4.1.1.1, 4.1.1.43, 4.1.1.74), encoded by THI3 or PDC6 or PDC1 or PDC5.
- 2-methylbutanal + H+ + NADPH => 2-methylbutanol + NADP(+) in the cytoplasm. aldehyde dehydrogenase (2-methylbutanol, NADP) (EC 1.1.1.-, 1.1.1.2), encoded by ADH7 or YPR1 or ADH6.
- D-glucose 6-phosphate + NADP(+) + 4.8648e-07 prot_G8C2G1 => 6-O-phosphono-D-glucono-1,5-lactone + H+ + NADPH in the cytoplasm. glucose 6-phosphate dehydrogenase (No1), encoded by ZWF1.
- 6-O-phosphono-D-glucono-1,5-lactone + H2O => 6-phospho-D-gluconate + H+ in the cytoplasm. 6-phosphogluconolactonase (EC 3.1.1.31), encoded by SOL4 or SOL3.
- 6-phospho-D-gluconate + NADP(+) + 3.8052e-06 prot_G8BNY1 => CO2 + D-ribulose 5-phosphate + NADPH in the cytoplasm. phosphogluconate dehydrogenase (No1), encoded by GND2.
- D-ribulose 5-phosphate => ribose-5-phosphate in the cytoplasm. ribose-5-phosphate isomerase (EC 5.3.1.6), encoded by RKI1.
- ATP + ribose-5-phosphate => AMP + H+ + PRPP in the cytoplasm. phosphoribosylpyrophosphate synthetase (EC 2.7.6.1), encoded by (PRS1 and PRS2) or (PRS1 and PRS3) or (PRS1 and PRS4) or (PRS2 and PRS5) or (PRS4 and PRS5).
- anthranilate + PRPP => diphosphate + N-(5-phospho-beta-D-ribosyl)anthranilate in the cytoplasm. anthranilate phosphoribosyltransferase (EC 2.4.2.18), encoded by TRP4.
- N-(5-phospho-beta-D-ribosyl)anthranilate => 1-(2-carboxyphenylamino)-1-deoxy-D-ribulose 5-phosphate in the cytoplasm. phosphoribosylanthranilate isomerase (EC 5.3.1.24), encoded by TRP1.
- 1-(2-carboxyphenylamino)-1-deoxy-D-ribulose 5-phosphate + H+ => 1-C-(indol-3-yl)glycerol 3-phosphate + CO2 + H2O in the cytoplasm. indole-3-glycerol-phosphate synthase (EC 4.1.1.48, 4.1.3.27), encoded by TRP3.
- 1-C-(indol-3-yl)glycerol 3-phosphate + L-serine + 0.012456 prot_G8BZH6 => glyceraldehyde 3-phosphate + H2O + L-tryptophan in the cytoplasm. tryptophan synthase (indoleglycerol phosphate) (No1), encoded by TRP5.
- glyceraldehyde 3-phosphate + NAD + phosphate + 9.5785e-06 prot_G8BNR9 => 1,3-bisphospho-D-glycerate + H+ + NADH in the cytoplasm. glyceraldehyde-3-phosphate dehydrogenase (No1), no gene assigned.
- 1,3-bisphospho-D-glycerate + 5.2411e-07 prot_G8BTV2 => 2,3-bisphospho-D-glyceric acid + H+ in the cytoplasm. diphosphoglyceromutase (No1), encoded by GPM1.
- 2,3-bisphospho-D-glyceric acid + H+ + 5.2411e-07 prot_G8BTV2 => 1,3-bisphospho-D-glycerate in the cytoplasm. diphosphoglyceromutase (reversible) (No1), encoded by GPM1.
- 1,3-bisphospho-D-glycerate + ADP + 2.8842e-07 prot_G8C1P0 => 3-phosphonato-D-glycerate(3-) + ATP in the cytoplasm. phosphoglycerate kinase (No1), encoded by PGK1.
- 3-phosphonato-D-glycerate(3-) => pmet_r_0893 in the cytoplasm. phosphoglycerate mutase (arm), encoded by YOR283W or GPM1.
- pmet_r_0893 + 5.2411e-07 prot_G8BVN9 => 2-phospho-D-glyceric acid in the cytoplasm. phosphoglycerate mutase (No1), encoded by YOR283W.
- 2-phospho-D-glyceric acid => H2O + phosphoenolpyruvate in the cytoplasm. enolase (EC 4.2.1.11), encoded by ERR2 or ENO1 or ENO2 or ERR3 or ERR1.
- H2O + phosphoenolpyruvate => 2-phospho-D-glyceric acid in the cytoplasm. enolase (reversible) (EC 4.2.1.11), encoded by ERR2 or ENO1 or ENO2 or ERR3 or ERR1.
- 2-phospho-D-glyceric acid => pmet_r_0893_REV in the cytoplasm. phosphoglycerate mutase (reversible) (arm), encoded by YOR283W or GPM1.
- 5.2411e-07 prot_G8BVN9 + pmet_r_0893_REV => 3-phosphonato-D-glycerate(3-) in the cytoplasm. phosphoglycerate mutase (reversible) (No1), encoded by YOR283W.
- 3-phosphonato-D-glycerate(3-) + ATP + 7.8468e-07 prot_G8C1P0 => 1,3-bisphospho-D-glycerate + ADP in the cytoplasm. phosphoglycerate kinase (reversible) (No1), encoded by PGK1.
- 1,3-bisphospho-D-glycerate + H+ + NADH + 3.7742e-06 prot_G8BNR9 => glyceraldehyde 3-phosphate + NAD + phosphate in the cytoplasm. glyceraldehyde-3-phosphate dehydrogenase (reversible) (No1), no gene assigned.
- glyceraldehyde 3-phosphate + sedoheptulose 7-phosphate + 1.213e-05 prot_G8BYE7 => D-erythrose 4-phosphate + D-fructose 6-phosphate in the cytoplasm. transaldolase (No1), encoded by TAL1.
- D-erythrose 4-phosphate + H2O + phosphoenolpyruvate => pmet_r_0042 in the cytoplasm. 3-deoxy-D-arabino-heptulosonate 7-phosphate synthetase (arm), encoded by ARO4 or ARO3.
- 2.3742e-05 prot_G8BPJ8 + pmet_r_0042 => 7-phospho-2-dehydro-3-deoxy-D-arabino-heptonic acid + phosphate in the cytoplasm. 3-deoxy-D-arabino-heptulosonate 7-phosphate synthetase (No1), encoded by ARO4.
- 7-phospho-2-dehydro-3-deoxy-D-arabino-heptonic acid + 2.2222e-06 prot_G8BR86 => 3-dehydroquinate + phosphate in the cytoplasm. 3-dehydroquinate synthase (No1), encoded by ARO1.
- 3-dehydroquinate + 2.2222e-06 prot_G8BR86 => 3-dehydroshikimate + H2O in the cytoplasm. 3-dehydroquinate dehydratase (No1), encoded by ARO1.
- 3-dehydroshikimate + H+ + NADPH + 2.898e-06 prot_G8BR86 => NADP(+) + shikimate in the cytoplasm. shikimate dehydrogenase (No1), encoded by ARO1.
- NADP(+) + prephenate + 1.0562e-05 prot_G8BXN9 => 3-(4-hydroxyphenyl)pyruvate + CO2 + NADPH in the cytoplasm. prephenate dehydrogenase (NADP) (No1), encoded by TYR1.
- 3-(4-hydroxyphenyl)pyruvate + L-glutamate => 2-oxoglutarate + L-tyrosine in the cytoplasm. tyrosine transaminase (EC 2.6.1.39, 2.6.1.57), encoded by ARO8.
- 2-oxoglutarate + L-leucine => 4-methyl-2-oxopentanoate + L-glutamate in the cytoplasm. leucine transaminase (EC 2.6.1.42), encoded by BAT2.
- 4-methyl-2-oxopentanoate + L-glutamate => 2-oxoglutarate + L-leucine in the cytoplasm. leucine transaminase (reversible) (EC 2.6.1.42), encoded by BAT2.
- 2-oxoglutarate + L-phenylalanine => keto-phenylpyruvate + L-glutamate in the cytoplasm. phenylalanine transaminase (EC 2.6.1.39, 2.6.1.57), encoded by ARO8.
- keto-phenylpyruvate + L-tryptophan => indole-3-pyruvate + L-phenylalanine in the cytoplasm. tryptophan transaminase (EC 2.6.1.57, 2.6.1.7), encoded by ARO9.
- H+ + indole-3-pyruvate => CO2 + indol-3-ylacetaldehyde in the cytoplasm. indole-3-pyruvate decarboxylase (EC 4.1.1.-, 4.1.1.1, 4.1.1.43, 4.1.1.74), encoded by PDC6 or PDC1 or PDC5.
- H+ + indol-3-ylacetaldehyde + NADH + 8.0515e-06 prot_G8BUJ2 => NAD + tryptophol in the cytoplasm. aldehyde dehydrogenase (tryptophol, NAD) (No1), encoded by SFA1.
- L-phenylalanine + pyruvate => keto-phenylpyruvate + L-alanine in the cytoplasm. phenylalanine transaminase (EC 2.6.1.57, 2.6.1.7), encoded by ARO9.
- keto-phenylpyruvate + L-glutamate => 2-oxoglutarate + L-phenylalanine in the cytoplasm. phenylalanine transaminase (reversible) (EC 2.6.1.39, 2.6.1.57), encoded by ARO8.
- 2-oxoglutarate + L-tryptophan => indole-3-pyruvate + L-glutamate in the cytoplasm. tryptophan transaminase (EC 2.6.1.39, 2.6.1.57), encoded by ARO8.
- ATP + L-glutamate + tRNA(Glu) => AMP + diphosphate + Glu-tRNA(Glu) in the cytoplasm. glutamyl-tRNA synthetase (EC 6.1.1.17), encoded by GUS1.
- 3-(imidazol-4-yl)-2-oxopropyl dihydrogen phosphate + L-glutamate => 2-oxoglutarate + L-histidinol phosphate in the cytoplasm. histidinol-phosphate transaminase (EC 2.6.1.9), encoded by HIS5.
- 2-oxoglutarate + L-valine => 3-methyl-2-oxobutanoate + L-glutamate in the cytoplasm. valine transaminase (EC 2.6.1.42), encoded by BAT2.
- 3-methyl-2-oxobutanoate + H+ => CO2 + isobutyraldehyde in the cytoplasm. 3-methyl-2-oxobutanoate decarboxylase (EC 4.1.1.-, 4.1.1.1, 4.1.1.43, 4.1.1.74), encoded by PDC6 or PDC1 or PDC5.
- H+ + isobutyraldehyde + NADPH => isobutanol + NADP(+) in the cytoplasm. aldehyde dehydrogenase (isobutyl alcohol, NADP) (EC 1.1.1.2), encoded by ADH7 or ADH6.
- H+ + isobutyraldehyde + NADH + 8.0515e-06 prot_G8BUJ2 => isobutanol + NAD in the cytoplasm. aldehyde dehydrogenase (isobutyl alcohol, NAD) (No1), encoded by SFA1.
- 3-methyl-2-oxobutanoate + L-glutamate => 2-oxoglutarate + L-valine in the cytoplasm. valine transaminase (reversible) (EC 2.6.1.42), encoded by BAT2.
- 2-oxoglutarate + L-2-aminoadipate => 2-oxoadipic acid + L-glutamate in the cytoplasm. 2-aminoadipate transaminase (reversible) (EC 2.6.1.39, 2.6.1.57, 2.6.1.7), encoded by YER152C or ARO8 or BNA3.
- H+ + L-allysine + L-glutamate + NADPH => H2O + L-saccharopine + NADP(+) in the cytoplasm. saccharopine dehydrogenase (NADP, L-glutamate forming) (EC 1.5.1.10), encoded by LYS9.
- H2O + L-saccharopine + NAD + 1.4775e-05 prot_G8C1D9 => 2-oxoglutarate + H+ + L-lysine + NADH in the cytoplasm. saccharopine dehydrogenase (NAD, L-lysine forming) (No1), encoded by LYS1.
- 2-oxoglutarate + CO2 + NADPH => isocitrate + NADP(+) in the cytoplasm. isocitrate dehydrogenase (NADP) (reversible) (EC 1.1.1.42), encoded by IDP2.
- isocitrate => glyoxylate + succinate in the cytoplasm. isocitrate lyase (EC 4.1.3.1, 4.1.3.30), encoded by ICL1.
- glyoxylate + L-alanine => L-glycine + pyruvate in the cytoplasm. alanine glyoxylate aminotransferase (EC 2.6.1.44), encoded by AGX1.
- 5-phosphoribosylamine + ATP + L-glycine => 5-phospho-ribosyl-glycineamide + ADP + H+ + phosphate in the cytoplasm. phosphoribosylglycinamidine synthetase (EC 6.3.3.1, 6.3.4.13), encoded by ADE5,7.
- 10-formyl-THF + 5-phospho-ribosyl-glycineamide => 5'-phosphoribosyl-N-formylglycineamide + H+ + THF in the cytoplasm. glycinamide ribotide transformylase (EC 2.1.2.2), encoded by ADE8.
- 5'-phosphoribosyl-N-formylglycineamide + ATP + H2O + L-glutamine => 5'-phosphoribosyl-N-formylglycineamidine + ADP + H+ + L-glutamate + phosphate in the cytoplasm. 5'-phosphoribosylformyl glycinamidine synthetase (EC 6.3.5.3), encoded by ADE6.
- 5'-phosphoribosyl-N-formylglycineamidine + ATP => 5'-phosphoribosyl-5-aminoimidazole + ADP + 2 H+ + phosphate in the cytoplasm. phopshoribosylaminoimidazole synthetase (EC 6.3.3.1, 6.3.4.13), encoded by ADE5,7.
- 5'-phosphoribosyl-5-aminoimidazole + ATP + CO2 + H2O + 6.9444e-06 prot_G8BYZ5 => ADP + H+ + phosphate + phosphoribosyl-carboxy-aminoimidazole in the cytoplasm. phosphoribosylaminoimidazole-carboxylase (No1), encoded by ADE2.
- ATP + L-aspartate + phosphoribosyl-carboxy-aminoimidazole => 5'-phosphoribosyl-4-(N-succinocarboxamide)-5-aminoimidazole + ADP + H+ + phosphate in the cytoplasm. phosphoribosyl amino imidazolesuccinocarbozamide synthetase (EC 6.3.2.6), encoded by ADE1.
- 5'-phosphoribosyl-4-(N-succinocarboxamide)-5-aminoimidazole + 0.00015964 prot_G8BQH9 => AICAR + fumarate in the cytoplasm. adenylosuccinate lyase (AICAR) (No1), encoded by ADE13.
- 10-formyl-THF + AICAR => phosphoribosyl-formamido-carboxamide + THF in the cytoplasm. phosphoribosylaminoimidazolecarboxamide formyltransferase (EC 2.1.2.3, 3.5.4.10), encoded by ADE16 or ADE17.
- phosphoribosyl-formamido-carboxamide => H2O + IMP in the cytoplasm. inosine monophosphate cyclohydrolase (EC 2.1.2.3, 3.5.4.10), encoded by ADE16 or ADE17.
- H2O + IMP => phosphoribosyl-formamido-carboxamide in the cytoplasm. inosine monophosphate cyclohydrolase (reversible) (EC 2.1.2.3, 3.5.4.10), encoded by ADE16 or ADE17.
- phosphoribosyl-formamido-carboxamide + THF => 10-formyl-THF + AICAR in the cytoplasm. phosphoribosylaminoimidazolecarboxamide formyltransferase (reversible) (EC 2.1.2.3, 3.5.4.10), encoded by ADE16 or ADE17.
- H2O + IMP + NAD + 0.0092593 prot_G8BQD3 => H+ + NADH + xanthosine-5-phosphate in the cytoplasm. IMP dehydrogenase (No1), no gene assigned.
- L-serine + THF => 5,10-methylenetetrahydrofolate + H2O + L-glycine in the cytoplasm. glycine hydroxymethyltransferase (EC 2.1.2.1), encoded by SHM2.
- 5,10-methylenetetrahydrofolate + H2O + L-glycine => L-serine + THF in the cytoplasm. glycine hydroxymethyltransferase (reversible) (EC 2.1.2.1), encoded by SHM2.
- L-serine => ammonium + pyruvate in the cytoplasm. L-serine deaminase (EC 4.3.1.17, 4.3.1.19), encoded by CHA1.
- H+ + pyruvate => acetaldehyde + CO2 in the cytoplasm. pyruvate decarboxylase (EC 4.1.1.-, 4.1.1.1, 4.1.1.43, 4.1.1.74), encoded by PDC6 or PDC1 or PDC5.
- 2 acetaldehyde => (R)-acetoin in the cytoplasm. acetaldehyde condensation (EC 4.1.1.-, 4.1.1.1, 4.1.1.43, 4.1.1.74), encoded by PDC6 or PDC1 or PDC5.
- acetaldehyde + H+ + pyruvate => (R)-acetoin + CO2 in the cytoplasm. pyruvate decarboxylase (acetoin-forming) (EC 4.1.1.-, 4.1.1.1, 4.1.1.43, 4.1.1.74), encoded by PDC6 or PDC1 or PDC5.
- acetaldehyde + H+ + NADH => ethanol + NAD in the cytoplasm. alcohol dehydrogenase, (acetaldehyde to ethanol) (EC 1.1.1.1), encoded by ADH5 or ADH1.
- ethanol + NAD => acetaldehyde + H+ + NADH in the cytoplasm. alcohol dehydrogenase (ethanol to acetaldehyde) (EC 1.1.1.1), encoded by ADH2.
- acetaldehyde + H2O + NAD => acetate + H+ + NADH in the cytoplasm. acetaldehyde dehydrogenase (EC 1.2.1.3), encoded by HFD1 or ALD2 or ALD5 or ALD4.
- L-tyrosine + pyruvate => 3-(4-hydroxyphenyl)pyruvate + L-alanine in the cytoplasm. tyrosine transaminase (reversible) (EC 2.6.1.57, 2.6.1.7), encoded by ARO9.
- 3-(4-hydroxyphenyl)pyruvate + L-alanine => L-tyrosine + pyruvate in the cytoplasm. tyrosine transaminase (EC 2.6.1.57, 2.6.1.7), encoded by ARO9.
- 2-oxoglutarate + L-tyrosine => 3-(4-hydroxyphenyl)pyruvate + L-glutamate in the cytoplasm. tyrosine transaminase (reversible) (EC 2.6.1.39, 2.6.1.57), encoded by ARO8.
- (S)-3-methyl-2-oxopentanoate + L-glutamate => 2-oxoglutarate + L-isoleucine in the cytoplasm. isoleucine transaminase (reversible) (EC 2.6.1.42), encoded by BAT2.
- 2-oxoglutarate + L-aspartate => pmet_r_0216 in the cytoplasm. aspartate transaminase (arm), encoded by AAT2 or AAT1.
- pmet_r_0216 + 8.6266e-07 prot_G8BW38 => L-glutamate + oxaloacetate in the cytoplasm. aspartate transaminase (No1), encoded by AAT2.
- L-glutamate + oxaloacetate => pmet_r_0216_REV in the cytoplasm. aspartate transaminase (reversible) (arm), encoded by AAT2 or AAT1.
- 4.8393e-07 prot_G8BW38 + pmet_r_0216_REV => 2-oxoglutarate + L-aspartate in the cytoplasm. aspartate transaminase (reversible) (No1), encoded by AAT2.
- 2-oxoglutarate + erythro-4-hydroxy-L-glutamic acid + 8.6266e-07 prot_G8BW38 => 4-hydroxy-2-oxoglutarate + L-glutamate in the cytoplasm. L-erythro-4-hydroxyglutamate:2-oxoglutarate aminotransferase (No1), encoded by AAT2.
- 2-oxoglutarate + ornithine + 6.4599e-05 prot_G8BPB8 => L-glutamate + L-glutamic 5-semialdehyde in the cytoplasm. ornithine transaminase (No1), encoded by CAR2.
- ATP + L-aspartate + L-citrulline => (N(omega)-L-arginino)succinic acid + AMP + diphosphate + H+ in the cytoplasm. argininosuccinate synthase (EC 6.3.4.5), encoded by ARG1.
- (N(omega)-L-arginino)succinic acid => fumarate + L-arginine in the cytoplasm. argininosuccinate lyase (EC 4.3.2.1), encoded by ARG4.
- fumarate + H2O => (S)-malate in the cytoplasm. fumarase, cytoplasmic (EC 4.2.1.2), encoded by FUM1.
- (S)-malate => fumarate + H2O in the cytoplasm. fumarase, cytoplasmic (reversible) (EC 4.2.1.2), encoded by FUM1.
- fumarate + L-arginine => (N(omega)-L-arginino)succinic acid in the cytoplasm. argininosuccinate lyase (reversible) (EC 4.3.2.1), encoded by ARG4.
- (N(omega)-L-arginino)succinic acid + AMP + diphosphate + H+ => ATP + L-aspartate + L-citrulline in the cytoplasm. argininosuccinate synthase (reversible) (EC 6.3.4.5), encoded by ARG1.
- ATP + H2O + L-aspartate + L-glutamine => AMP + diphosphate + H+ + L-asparagine + L-glutamate in the cytoplasm. asparagine synthase (glutamine-hydrolysing) (EC 6.3.5.4), encoded by ASN2 or ASN1.
- H2O + L-asparagine => ammonium + L-aspartate in the cytoplasm. L-asparaginase (EC 3.5.1.1), encoded by ASP1.
- ATP + L-aspartate + 1.2237e-06 prot_G8BRA0 => 4-phospho-L-aspartate + ADP in the cytoplasm. aspartate kinase (No1), encoded by HOM3.
- 4-phospho-L-aspartate + H+ + NADPH => L-aspartate 4-semialdehyde + NADP(+) + phosphate in the cytoplasm. aspartate-semialdehyde dehydrogenase (EC 1.2.1.11), encoded by HOM2.
- H+ + L-aspartate 4-semialdehyde + NADH + 1.2302e-05 prot_G8BZP6 => L-homoserine + NAD in the cytoplasm. homoserine dehydrogenase (NADH) (No1), encoded by HOM6.
- ATP + L-homoserine => ADP + H+ + O-phospho-L-homoserine in the cytoplasm. homoserine kinase (EC 2.7.1.39), encoded by THR1.
- H2O + O-phospho-L-homoserine => L-threonine + phosphate in the cytoplasm. threonine synthase (EC 4.2.3.1), encoded by THR4.
- L-threonine => 2-oxobutanoate + ammonium in the cytoplasm. L-threonine deaminase (EC 4.3.1.17, 4.3.1.19), encoded by CHA1.
- L-threonine => acetaldehyde + L-glycine in the cytoplasm. threonine aldolase (EC 4.1.2.48), encoded by GLY1.
- H+ + L-aspartate 4-semialdehyde + NADPH + 1.2302e-05 prot_G8BZP6 => L-homoserine + NADP(+) in the cytoplasm. homoserine dehydrogenase (NADP) (No1), encoded by HOM6.
- AMP + fumarate + 0.00015964 prot_G8BQH9 => adenylo-succinate in the cytoplasm. adenylosuccinate lyase (reversible) (No1), encoded by ADE13.
- adenylo-succinate + 0.00015964 prot_G8BQH9 => AMP + fumarate in the cytoplasm. adenylosuccinate lyase (No1), encoded by ADE13.
- (S)-malate + NAD + 1.5432e-05 prot_G8BMK3 => H+ + NADH + oxaloacetate in the cytoplasm. malate dehydrogenase, cytoplasmic (No1), encoded by MDH2.
- ATP + oxaloacetate => ADP + CO2 + phosphoenolpyruvate in the cytoplasm. phosphoenolpyruvate carboxykinase (EC 4.1.1.49), encoded by PCK1.
- 3-phosphoshikimic acid + phosphoenolpyruvate + 8.2672e-06 prot_G8BR86 => 5-O-(1-carboxyvinyl)-3-phosphoshikimic acid + phosphate in the cytoplasm. 3-phosphoshikimate 1-carboxyvinyltransferase (No1), encoded by ARO1.
- 5-O-(1-carboxyvinyl)-3-phosphoshikimic acid + 0.00031928 prot_G8BQJ6 => chorismate + phosphate in the cytoplasm. chorismate synthase (No1), encoded by ARO2.
- chorismate + L-glutamine => anthranilate + H+ + L-glutamate + pyruvate in the cytoplasm. anthranilate synthase (EC 4.1.3.27), encoded by TRP2 and TRP3.
- chorismate + 7.6947e-07 prot_G8C0L6 => prephenate in the cytoplasm. chorismate mutase (No1), encoded by ARO7.
- H+ + prephenate => CO2 + H2O + keto-phenylpyruvate in the cytoplasm. prephenate dehydratase (EC 4.2.1.51), encoded by PHA2.
- keto-phenylpyruvate + L-alanine => L-phenylalanine + pyruvate in the cytoplasm. phenylalanine transaminase (reversible) (EC 2.6.1.57, 2.6.1.7), encoded by ARO9.
- ADP + H+ + phosphoenolpyruvate + 1.1973e-06 prot_G8BWN6 => ATP + pyruvate in the cytoplasm. pyruvate kinase (No1), encoded by PYK2.
- H+ + NADH + oxaloacetate + 6.101e-08 prot_G8BMK3 => (S)-malate + NAD in the cytoplasm. malate dehydrogenase, cytoplasmic (reversible) (No1), encoded by MDH2.
- H2O + L-arginine + 5.1728e-07 prot_G8BXN5 => ornithine + urea in the cytoplasm. arginase (No1), encoded by CAR1.
- carbamoyl phosphate + ornithine => H+ + L-citrulline + phosphate in the cytoplasm. ornithine carbamoyltransferase (EC 2.1.3.3), encoded by ARG3.
- H+ + ornithine => CO2 + putrescine in the cytoplasm. ornithine decarboxylase (EC 4.1.1.17), encoded by SPE1.
- 4.8393e-07 prot_G8BW78 + pmet_r_0216_REV => 2-oxoglutarate + L-aspartate in the cytoplasm. aspartate transaminase (reversible) (No2), encoded by AAT1.
- pmet_r_0216 + 8.6266e-07 prot_G8BW78 => L-glutamate + oxaloacetate in the cytoplasm. aspartate transaminase (No2), encoded by AAT1.
- acetyl-CoA + glyoxylate + H2O + 9.992e-06 prot_G8BV86 => (S)-malate + CoA + H+ in the cytoplasm. malate synthase (No1), encoded by MLS1.
- isocitrate => cis-aconitate + H2O in the cytoplasm. cis-aconitate(3-) to isocitrate (reversible) (EC 4.2.1.3), encoded by ACO1.
- cis-aconitate + H2O => isocitrate in the cytoplasm. cis-aconitate(3-) to isocitrate (EC 4.2.1.3), encoded by ACO1.
- cis-aconitate + H2O => citrate in the cytoplasm. citrate to cis-aconitate(3-), cytoplasmic (reversible) (EC 4.2.1.3), encoded by ACO1.
- citrate => cis-aconitate + H2O in the cytoplasm. citrate to cis-aconitate(3-), cytoplasmic (EC 4.2.1.3), encoded by ACO1.
- H2O + L-histidinol phosphate + 6.6138e-07 prot_G8BN21 => L-histidinol + phosphate in the cytoplasm. histidinol-phosphatase (No1), encoded by HIS2.
- H2O + L-histidinol + 2 NAD + 7.9365e-06 prot_G8BU80 => 3 H+ + L-histidine + 2 NADH in the cytoplasm. histidinol dehydrogenase (No1), encoded by HIS4.
- ATP + shikimate + 0.00018519 prot_G8BR86 => 3-phosphoshikimic acid + ADP + H+ in the cytoplasm. shikimate kinase (No1), encoded by ARO1.
- 2.3742e-05 prot_G8C0G7 + pmet_r_0042 => 7-phospho-2-dehydro-3-deoxy-D-arabino-heptonic acid + phosphate in the cytoplasm. 3-deoxy-D-arabino-heptulosonate 7-phosphate synthetase (No2), encoded by ARO3.
- D-erythrose 4-phosphate + D-xylulose 5-phosphate + 2.851e-06 prot_G8C0M6 => D-fructose 6-phosphate + glyceraldehyde 3-phosphate in the cytoplasm. transketolase 2 (No1), encoded by TKL2.
- ATP + D-fructose 6-phosphate + 7.7809e-07 prot_G8BNW7 => ADP + D-fructose 1,6-bisphosphate + H+ in the cytoplasm. phosphofructokinase (No1), encoded by PFK1.
- D-fructose 1,6-bisphosphate + H2O => D-fructose 6-phosphate + phosphate in the cytoplasm. fructose-bisphosphatase (EC 3.1.3.11), encoded by FBP1.
- D-fructose 6-phosphate + 4.2735e-07 prot_G8C046 => D-glucose 6-phosphate in the cytoplasm. glucose-6-phosphate isomerase (reversible) (No1), encoded by PGI1.
- D-glucose 6-phosphate => D-glucose 1-phosphate in the cytoplasm. phosphoglucomutase (EC 5.4.2.2), encoded by PGM2 or PGM1.
- D-glucose 1-phosphate => D-glucose 6-phosphate in the cytoplasm. phosphoglucomutase (reversible) (EC 5.4.2.2), encoded by PGM2 or PGM1.
- D-glucose 6-phosphate + 2.7778e-07 prot_G8C046 => D-fructose 6-phosphate in the cytoplasm. glucose-6-phosphate isomerase (No1), encoded by PGI1.
- D-fructose 6-phosphate + 1.9701e-06 prot_G8BZV3 => D-mannose 6-phosphate in the cytoplasm. mannose-6-phosphate isomerase (reversible) (No1), encoded by PMI40.
- D-mannose 6-phosphate + 1.3889e-05 prot_G8BZV3 => D-fructose 6-phosphate in the cytoplasm. mannose-6-phosphate isomerase (No1), encoded by PMI40.
- D-erythrose 4-phosphate + D-fructose 6-phosphate + 1.213e-05 prot_G8BYE7 => glyceraldehyde 3-phosphate + sedoheptulose 7-phosphate in the cytoplasm. transaldolase (reversible) (No1), encoded by TAL1.
- dihydroxyacetone phosphate + glyceraldehyde 3-phosphate + 0.13889 prot_G8C189 => D-fructose 1,6-bisphosphate in the cytoplasm. fructose-bisphosphate aldolase (reversible) (No1), encoded by FBA1.
- D-fructose 1,6-bisphosphate + 4.3066e-06 prot_G8C189 => dihydroxyacetone phosphate + glyceraldehyde 3-phosphate in the cytoplasm. fructose-bisphosphate aldolase (No1), encoded by FBA1.
- dihydroxyacetone phosphate + H+ + NADH + 7.1225e-07 prot_G8BWY6 => glycerol 3-phosphate + NAD in the cytoplasm. glycerol-3-phosphate dehydrogenase (NAD) (No1), encoded by GPD2.
- dihydroxyacetone phosphate + 5.5556e-07 prot_G8C0I1 => glyceraldehyde 3-phosphate in the cytoplasm. triose-phosphate isomerase (No1), encoded by TPI1.
- glyceraldehyde 3-phosphate + sedoheptulose 7-phosphate + 2.851e-06 prot_G8C0M6 => D-xylulose 5-phosphate + ribose-5-phosphate in the cytoplasm. transketolase 1 (reversible) (No1), encoded by TKL2.
- D-xylulose 5-phosphate + ribose-5-phosphate + 2.851e-06 prot_G8C0M6 => glyceraldehyde 3-phosphate + sedoheptulose 7-phosphate in the cytoplasm. transketolase 1 (No1), encoded by TKL2.
- D-fructose 6-phosphate + glyceraldehyde 3-phosphate + 2.851e-06 prot_G8C0M6 => D-erythrose 4-phosphate + D-xylulose 5-phosphate in the cytoplasm. transketolase 2 (reversible) (No1), encoded by TKL2.
- D-erythrose 4-phosphate + dihydroxyacetone phosphate + 0.13889 prot_G8C189 => sedoheptulose 1,7-bisphosphate in the cytoplasm. sedoheptulose 1,7-bisphosphate D-glyceraldehyde-3-phosphate-lyase (reversible) (No1), encoded by FBA1.
- sedoheptulose 1,7-bisphosphate => phosphate + sedoheptulose 7-phosphate in the cytoplasm. sedoheptulose bisphosphatase (EC 3.1.3.37), encoded by SHB17.
- ATP + sedoheptulose 7-phosphate + 7.7809e-07 prot_G8BNW7 => ADP + H+ + sedoheptulose 1,7-bisphosphate in the cytoplasm. phosphofructokinase (s7p) (No1), encoded by PFK1.
- sedoheptulose 1,7-bisphosphate + 0.092593 prot_G8C189 => D-erythrose 4-phosphate + dihydroxyacetone phosphate in the cytoplasm. sedoheptulose 1,7-bisphosphate D-glyceraldehyde-3-phosphate-lyase (No1), encoded by FBA1.
- D-glyceraldehyde + dihydroxyacetone phosphate + 0.13889 prot_G8C189 => D-fructose 1-phosphate in the cytoplasm. D-fructose 1-phosphate D-glyceraldehyde-3-phosphate-lyase (reversible) (No1), encoded by FBA1.
- D-fructose 1-phosphate + 4.5687e-05 prot_G8C189 => D-glyceraldehyde + dihydroxyacetone phosphate in the cytoplasm. D-fructose 1-phosphate D-glyceraldehyde-3-phosphate-lyase (No1), encoded by FBA1.
- D-xylulose 5-phosphate + 2.1368e-07 prot_G8BPQ8 => D-ribulose 5-phosphate in the cytoplasm. ribulose 5-phosphate 3-epimerase (reversible) (No1), encoded by RPE1.
- D-ribulose 5-phosphate + 3.9683e-05 prot_G8C282 => 2-hydroxy-3-oxobutyl phosphate + formate + H+ in the cytoplasm. 3,4-dihydroxy-2-butanone-4-phosphate synthase (No1), encoded by RIB3.
- 2-hydroxy-3-oxobutyl phosphate + 5-amino-6-(D-ribitylamino)uracil + 0.003655 prot_G8BMI6 => 6,7-dimethyl-8-(1-D-ribityl)lumazine + 2 H2O + phosphate in the cytoplasm. riboflavin synthase (No1), encoded by RIB4.
- 2 6,7-dimethyl-8-(1-D-ribityl)lumazine => 5-amino-6-(D-ribitylamino)uracil + riboflavin in the cytoplasm. riboflavin synthase (EC 2.5.1.9), encoded by RIB5.
- D-ribulose 5-phosphate + 2.1368e-07 prot_G8BPQ8 => D-xylulose 5-phosphate in the cytoplasm. ribulose 5-phosphate 3-epimerase (No1), encoded by RPE1.
- glyceraldehyde 3-phosphate + 1.6633e-08 prot_G8C0I1 => dihydroxyacetone phosphate in the cytoplasm. triose-phosphate isomerase (reversible) (No1), encoded by TPI1.
- ribose-5-phosphate => alpha-D-ribose 1-phosphate(2-) in the cytoplasm. phosphopentomutase (reversible) (EC 5.4.2.2, 5.4.2.7), encoded by PGM1 or PGM2 or PRM15.
- alpha-D-ribose 1-phosphate(2-) => ribose-5-phosphate in the cytoplasm. phosphopentomutase (EC 5.4.2.2, 5.4.2.7), encoded by PGM1 or PGM2 or PRM15.
- ribose-5-phosphate => D-ribulose 5-phosphate in the cytoplasm. ribose-5-phosphate isomerase (reversible) (EC 5.3.1.6), encoded by RKI1.
- alpha-D-ribose 1-phosphate(2-) + guanine + 1.7581e-06 prot_G8BUI3 => guanosine + phosphate in the cytoplasm. guanosine phosphorylase (reversible) (No1), encoded by PNP1.
- guanosine + phosphate + 4.7081e-06 prot_G8BUI3 => alpha-D-ribose 1-phosphate(2-) + guanine in the cytoplasm. guanosine phosphorylase (No1), encoded by PNP1.
- alpha-D-ribose 1-phosphate(2-) + hypoxanthine + 2.1872e-06 prot_G8BUI3 => inosine + phosphate in the cytoplasm. inosine phosphorylase (reversible) (No1), encoded by PNP1.
- inosine + phosphate + 2.3343e-06 prot_G8BUI3 => alpha-D-ribose 1-phosphate(2-) + hypoxanthine in the cytoplasm. inosine phosphorylase (No1), encoded by PNP1.
- hypoxanthine + PRPP => diphosphate + IMP in the cytoplasm. hypoxanthine phosphoribosyltransferase (Hypoxanthine) (EC 2.4.2.8), encoded by HPT1.
- guanine + PRPP => diphosphate + GMP in the cytoplasm. guanine phosphoribosyltransferase (EC 2.4.2.8), encoded by HPT1.
- D-mannose 6-phosphate + 2.775e-05 prot_G8BS41 => D-mannose 1-phosphate in the cytoplasm. phosphomannomutase (reversible) (No1), encoded by SEC53.
- D-mannose 1-phosphate + GTP + H+ => diphosphate + GDP-alpha-D-mannose in the cytoplasm. mannose-1-phosphate guanylyltransferase (EC 2.7.7.13), encoded by PSA1.
- D-mannose 1-phosphate + 6.3131e-05 prot_G8BS41 => D-mannose 6-phosphate in the cytoplasm. phosphomannomutase (No1), encoded by SEC53.
- 5.2411e-07 prot_G8BTV2 + pmet_r_0893_REV => 3-phosphonato-D-glycerate(3-) in the cytoplasm. phosphoglycerate mutase (reversible) (No2), encoded by GPM1.
- 5.2411e-07 prot_G8BTV2 + pmet_r_0893 => 2-phospho-D-glyceric acid in the cytoplasm. phosphoglycerate mutase (No2), encoded by GPM1.
- ATP + PRPP => 5-phosphoribosyl-ATP + diphosphate in the cytoplasm. ATP phosphoribosyltransferase (EC 2.4.2.17), encoded by HIS1.
- 5-phosphoribosyl-ATP + H2O + 7.9365e-06 prot_G8BU80 => 1-(5-phosphoribosyl)-5'-AMP + diphosphate + H+ in the cytoplasm. phosphoribosyl-ATP pyrophosphatase (No1), encoded by HIS4.
- 1-(5-phosphoribosyl)-5'-AMP + H2O + 7.9365e-06 prot_G8BU80 => 1-(5-phospho-D-ribosyl)-5-[(5-phospho-D-ribosylamino)methylideneamino]imidazole-4-carboxamide in the cytoplasm. phosphoribosyl-AMP cyclohydrolase (No1), encoded by HIS4.
- 1-(5-phospho-D-ribosyl)-5-[(5-phospho-D-ribosylamino)methylideneamino]imidazole-4-carboxamide + 8.6806e-06 prot_G8BQT9 => 5-[(5-phospho-1-deoxy-D-ribulos-1-ylamino)methylideneamino]-1-(5-phospho-D-ribosyl)imidazole-4-carboxamide in the cytoplasm. 1-(5-phosphoribosyl)-5-[(5-phosphoribosylamino)methylideneamino)imidazole-4-carboxamide isomerase (No1), encoded by HIS6.
- 5-[(5-phospho-1-deoxy-D-ribulos-1-ylamino)methylideneamino]-1-(5-phospho-D-ribosyl)imidazole-4-carboxamide + L-glutamine + 1.2626e-05 prot_G8BYT8 => AICAR + D-erythro-1-(imidazol-4-yl)glycerol 3-phosphate + H+ + L-glutamate in the cytoplasm. Imidazole-glycerol-3-phosphate synthase (No1), encoded by HIS7.
- D-erythro-1-(imidazol-4-yl)glycerol 3-phosphate + 0.00010753 prot_G8BMR4 => 3-(imidazol-4-yl)-2-oxopropyl dihydrogen phosphate + H2O in the cytoplasm. imidazoleglycerol-phosphate dehydratase (No1), encoded by HIS3.
- H2O + L-glutamine + PRPP + 0.0023148 prot_G8BP01 => 5-phosphoribosylamine + diphosphate + L-glutamate in the cytoplasm. phosphoribosylpyrophosphate amidotransferase (No1), encoded by ADE4.
- 2-methylbutanal + H+ + NADH + 8.0515e-06 prot_G8BUJ2 => 2-methylbutanol + NAD in the cytoplasm. aldehyde dehydrogenase (2-methylbutanol, NAD) (No1), encoded by SFA1.
- ATP + H+ + L-2-aminoadipate + NADPH => AMP + diphosphate + L-allysine + NADP(+) in the cytoplasm. L-aminoadipate-semialdehyde dehydrogenase (NADPH) (EC 1.2.1.31, 1.2.1.95, 2.7.8.7), encoded by LYS2 and LYS5.
- 3-methylbutanal + H+ + NADH + 8.0515e-06 prot_G8BUJ2 => isoamylol + NAD in the cytoplasm. aldehyde dehydrogenase (isoamyl alcohol, NAD) (No1), encoded by SFA1.
- 2 acetyl-CoA => acetoacetyl-CoA + CoA in the cytoplasm. acetyl-CoA C-acetyltransferase (EC 2.3.1.9), encoded by ERG10.
- acetoacetyl-CoA + CoA => 2 acetyl-CoA in the cytoplasm. acetyl-CoA C-acetyltransferase (reversible) (EC 2.3.1.9), encoded by ERG10.
- acetyl-CoA + ATP + bicarbonate => ADP + H+ + malonyl-CoA + phosphate in the cytoplasm. acetyl-CoA carboxylase, reaction (EC 6.3.4.14), encoded by BPL1 and ACC1.
- acetoacetyl-CoA + acetyl-CoA + H2O + 0.0041646 prot_G8BQX2 => 3-hydroxy-3-methylglutaryl-CoA + CoA + H+ in the cytoplasm. hydroxymethylglutaryl CoA synthase (No1), encoded by ERG13.
- 3-hydroxy-3-methylglutaryl-CoA + 2 H+ + 2 NADPH + 0.012077 prot_G8BQB6 => (R)-mevalonate + CoA + 2 NADP(+) in the cytoplasm. hydroxymethylglutaryl CoA reductase (No1), encoded by HMG1.
- (R)-mevalonate + ATP + 1.2684e-05 prot_G8BVH8 => (R)-5-phosphomevalonic acid + ADP + H+ in the cytoplasm. mevalonate kinase (atp) (No1), encoded by ERG12.
- (R)-5-phosphomevalonic acid + ATP + 2.7233e-05 prot_G8BVG6 => (R)-5-diphosphomevalonic acid + ADP in the cytoplasm. phosphomevalonate kinase (No1), encoded by ERG8.
- (R)-5-diphosphomevalonic acid + ATP + 5.6689e-05 prot_G8C0Q9 => ADP + CO2 + isopentenyl diphosphate + phosphate in the cytoplasm. mevalonate pyrophoshate decarboxylase (No1), encoded by MVD1.
- isopentenyl diphosphate + prenyl diphosphate(3-) => diphosphate + geranyl diphosphate in the cytoplasm. dimethylallyltranstransferase (EC 2.5.1.1, 2.5.1.10), encoded by ERG20.
- geranyl diphosphate + isopentenyl diphosphate => farnesyl diphosphate + diphosphate in the cytoplasm. geranyltranstransferase (EC 2.5.1.1, 2.5.1.10), encoded by ERG20.
- farnesyl diphosphate + isopentenyl diphosphate => geranylgeranyl diphosphate + diphosphate in the cytoplasm. farnesyltranstransferase (EC 2.5.1.-, 2.5.1.1, 2.5.1.10, 2.5.1.29), encoded by BTS1.
- 2 farnesyl diphosphate + H+ + NADPH => 2 diphosphate + NADP(+) + squalene in the cytoplasm. squalene synthase (EC 2.5.1.21), encoded by ERG9.
- isopentenyl diphosphate => prenyl diphosphate(3-) in the cytoplasm. isopentenyl-diphosphate D-isomerase (EC 5.3.3.2), encoded by IDI1.
- prenyl diphosphate(3-) => isopentenyl diphosphate in the cytoplasm. isopentenyl-diphosphate D-isomerase (reversible) (EC 5.3.3.2), encoded by IDI1.
- (R)-mevalonate + CTP + 1.2684e-05 prot_G8BVH8 => (R)-5-phosphomevalonic acid + CDP + H+ in the cytoplasm. mevalonate kinase (ctp) (No1), encoded by ERG12.
- ATP + CDP + 1.3323e-07 prot_G8BRN2 => ADP + CTP in the cytoplasm. nucleoside diphosphate kinase (No1), encoded by YNK1.
- (R)-mevalonate + GTP + 1.2684e-05 prot_G8BVH8 => (R)-5-phosphomevalonic acid + GDP + H+ in the cytoplasm. mevalonate kinase (gtp) (No1), encoded by ERG12.
- (R)-mevalonate + UTP + 1.2684e-05 prot_G8BVH8 => (R)-5-phosphomevalonic acid + H+ + UDP in the cytoplasm. mevalonate kinase (UTP) (No1), encoded by ERG12.
- 4-(phosphonooxy)-L-threonine + H2O => 4-hydroxy-L-threonine + phosphate in the cytoplasm. 4-hydroxy-L-threonine synthase (EC 4.2.3.1), encoded by THR4.
- 3-oxooctadecanoyl-CoA + CoA => acetyl-CoA + palmitoyl-CoA in the peroxisome. acetyl-CoA C-acyltransferase (palmitoyl-CoA) (EC 2.3.1.16), encoded by POT1.
- acetyl-CoA + H2O + oxaloacetate => citrate + CoA + H+ in the peroxisome. citrate synthase, peroxisomal (EC 2.3.3.16), encoded by CIT2.
- acetyl-CoA [peroxisome] + glyoxylate [peroxisome] + H2O [peroxisome] + 9.992e-06 prot_G8BV86 [cytoplasm] => (S)-malate [peroxisome] + CoA [peroxisome] + H+ [peroxisome]. malate synthase (No1), encoded by MLS1.
- (S)-malate [peroxisome] + NAD [peroxisome] + 1.5432e-05 prot_G8BVW8 [cytoplasm] => H+ [peroxisome] + NADH [peroxisome] + oxaloacetate [peroxisome]. malate dehydrogenase, peroxisomal (No1), encoded by MDH3.
- L-glutamate [peroxisome] + oxaloacetate [peroxisome] + 4.8393e-07 prot_G8BW38 [cytoplasm] => 2-oxoglutarate [peroxisome] + L-aspartate [peroxisome]. aspartate transaminase (reversible) (No1), encoded by AAT2.
- 2-oxoglutarate [peroxisome] + L-aspartate [peroxisome] + 8.6266e-07 prot_G8BW38 [cytoplasm] => L-glutamate [peroxisome] + oxaloacetate [peroxisome]. aspartate transaminase (No1), encoded by AAT2.
- 3-(4-hydroxyphenyl)pyruvate [peroxisome] + L-glutamate [peroxisome] + 1.9841e-05 prot_G8BW38 [cytoplasm] => 2-oxoglutarate [peroxisome] + L-tyrosine [peroxisome]. tyrosine transaminase (No1), encoded by AAT2.
- 2-oxoglutarate [peroxisome] + erythro-4-hydroxy-L-glutamic acid [peroxisome] + 8.6266e-07 prot_G8BW38 [cytoplasm] => 4-hydroxy-2-oxoglutarate [peroxisome] + L-glutamate [peroxisome]. L-erythro-4-hydroxyglutamate:2-oxoglutarate aminotransferase (No1), encoded by AAT2.
- H+ [peroxisome] + NADH [peroxisome] + oxaloacetate [peroxisome] + 6.101e-08 prot_G8BVW8 [cytoplasm] => (S)-malate [peroxisome] + NAD [peroxisome]. malate dehydrogenase, peroxisomal (reversible) (No1), encoded by MDH3.
- oxygen + palmitoyl-CoA => hexadec-2-enoyl-CoA + hydrogen peroxide in the peroxisome. acyl-CoA oxidase (hexadecanoyl-CoA) (EC 1.3.3.6), encoded by POX1.